Propanoate metabolism in Amphimedon queenslandica
Subsystem of Path2Models BMID000000142200, a genome-scale metabolic model of Amphimedon queenslandica. It holds 19 reactions and 18 genes.
The model assigns no subsystems; reactions are grouped by the KEGG pathway of their KEGG reaction, so a group may be only a fragment of its pathway. Arrows are two-way because the pipeline did not curate directions.

1. Acetyl-CoA:acetyl-CoA C-acetyltransferase (MNXR341_i), EC 2.3.1.16, 2.3.1.9
   CoA + acetoacetyl-CoA(4-) <-> 2 acetyl-CoA(4-)  (intracellular)
   Genes: LOC100637195 or LOC100640482

2. malonyl-CoA carboxy-lyase (acetyl-CoA-forming) (MNXR3439_i), EC 4.1.1.9
   H(+) + malonyl-CoA(5-) <-> CO(2) + acetyl-CoA(4-)  (intracellular)
   Genes: LOC100632483

3. 3-Oxopropanoate:NAD+ oxidoreductase (decarboxylating, CoA-acetylating) (MNXR3607_i), EC 1.2.1.-, 1.2.1.18, 1.2.1.27
   CoA + 3-oxopropanoate + NAD(+) <-> NADH(2-) + CO(2) + acetyl-CoA(4-)  (intracellular)
   Genes: LOC100634151

4. 3-Oxopropanoate:NADP+ oxidoreductase (decarboxylating, CoA-acetylating) (MNXR5704_i), EC 1.2.1.-, 1.2.1.18
   CO(2) + acetyl-CoA(4-) + NADPH <-> CoA + 3-oxopropanoate + NADP(+)  (intracellular)
   Genes: LOC100634151

5. beta-alanine:2-oxoglutarate aminotransferase (MNXR32735_i), EC 2.6.1.19, 2.6.1.55
   3-oxopropanoate + L-glutamate <-> beta-alanine zwitterion + 2-oxoglutarate  (intracellular)
   Genes: LOC100636151

6. L-Alanine:3-oxopropanoate aminotransferase (MNXR738_i), EC 2.6.1.18
   3-oxopropanoate + L-alanine zwitterion <-> beta-alanine zwitterion + pyruvate  (intracellular)
   Genes: LOC100636151

7. 3-oxopropanoate:NADP+ oxidoreductase (CoA-malonylating) (MNXR8994_i), EC 1.2.1.-, 1.2.1.18, 1.2.1.75
   H(+) + malonyl-CoA(5-) + NADPH <-> CoA + 3-oxopropanoate + NADP(+)  (intracellular)
   Genes: LOC100634151

8. (S)-Methylmalonate semialdehyde:NAD+ oxidoreductase (CoA-propanoylating) (MNXR3609_i), EC 1.2.1.27
   CoA + NAD(+) + (S)-methylmalonate semialdehyde <-> NADH(2-) + CO(2) + propionyl-CoA(4-)  (intracellular)
   Genes: LOC100634151

9. 3-Oxopropanoate:NAD+ oxidoreductase (decarboxylating, CoA-acetylating) (MNXR15324_i), EC 1.2.1.18
   H(+) + NADH(2-) + (R)-methylmalonyl-CoA(5-) <-> CoA + NAD(+) + (S)-methylmalonate semialdehyde  (intracellular)
   Genes: LOC100634151

10. Propanoyl-CoA:carbon-dioxide ligase (ADP-forming) (MNXR4384_i), EC 6.4.1.3
   H(+) + (S)-methylmalonyl-CoA(5-) + ADP + phosphate <-> ATP + bicarbonate + propionyl-CoA(4-)  (intracellular)
   Genes: LOC100638924 or LOC100639421

11. Propionyladenylate:CoA propionyltransferase (MNXR5630_i), EC 6.2.1.1, 6.2.1.17
   H(+) + AMP + propionyl-CoA(4-) <-> CoA + propanoyl-AMP(1-)  (intracellular)
   Genes: LOC100632115 or LOC100639483

12. ATP:propanoate adenylyltransferase (MNXR5887_i), EC 2.8.3.1, 6.2.1.1, 6.2.1.17
   H(+) + ATP + propionate <-> diphosphate(3-) + propanoyl-AMP(1-)  (intracellular)
   Genes: LOC100632115 or LOC100639483

13. Propanoyl-CoA:(acceptor) 2,3-oxidoreductase (MNXR59645_i), EC 1.3.8.7, 1.3.99.3
   Electron-transferring flavoprotein + propionyl-CoA(4-) <-> a reduced electron-transfer flavoprotein + acryloyl-CoA(4-)  (intracellular)
   Genes: LOC100634812

14. 3-Hydroxypropionyl-CoA hydro-lyase (MNXR4458_i), EC 4.2.1.116, 4.2.1.17
   H2O + acryloyl-CoA(4-) <-> 3-hydroxypropanoyl-CoA(4-)  (intracellular)
   Genes: LOC100631983 or LOC100633933

15. R03158 (MNXR160_i), EC 3.1.2.4
   H(+) + CoA + 3-hydroxypropanoate <-> 3-hydroxypropanoyl-CoA(4-) + H2O  (intracellular)
   Genes: LOC100641036

16. Succinate:CoA ligase (ADP-forming) (MNXR4958_i), EC 6.2.1.4, 6.2.1.5
   ADP + phosphate + succinyl-CoA(5-) <-> CoA + succinate(2-) + ATP  (intracellular)
   Genes: LOC100634721 or LOC100639406 or LOC100641457

17. Succinate:CoA ligase (GDP-forming) (MNXR55927_i), EC 6.2.1.4
   H(+) + CoA + succinate(2-) + GTP <-> GDP(2-) + phosphate + succinyl-CoA(5-)  (intracellular)
   Genes: LOC100634721 or LOC100639406 or LOC100641457

18. (R)-Methylmalonyl-CoA CoA-carbonylmutase (MNXR3604_i), EC 5.4.99.2
   succinyl-CoA(5-) <-> (R)-methylmalonyl-CoA(5-)  (intracellular)
   Genes: LOC100636482

19. Methylmalonyl-CoA epimerase (MNXR3601_i), EC 5.1.99.1
   (R)-methylmalonyl-CoA(5-) <-> (S)-methylmalonyl-CoA(5-)  (intracellular)
   Genes: LOC100641999